# Aminoacyl-tRNA biosynthesis - Corynebacterium uterequi
KEGG pathway cut00970
Organism: Corynebacterium uterequi (Prokaryotes > Bacteria > Actinomycetota > Corynebacterium)
Genes are placed on KEGG's reference pathway by orthology. The organism may not use every step.
Class: Genetic Information Processing > Translation

[Reactions]
* L-Tyrosine => L-Tyrosyl-tRNA(Tyr). ATP + L-Tyrosine + tRNA(Tyr) <=> AMP + Diphosphate + L-Tyrosyl-tRNA(Tyr) (R02918, EC 6.1.1.1). Catalysed by tyrosyl-tRNA synthetase: tyrS (CUTER_05110).
* L-Alanine => L-Alanyl-tRNA. ATP + L-Alanine + tRNA(Ala) <=> AMP + Diphosphate + L-Alanyl-tRNA (R03038, EC 6.1.1.7). Catalysed by alanyl-tRNA synthetase: alaS (CUTER_06080).
* L-Arginine => L-Arginyl-tRNA(Arg). ATP + L-Arginine + tRNA(Arg) <=> AMP + Diphosphate + L-Arginyl-tRNA(Arg) (R03646, EC 6.1.1.19). Catalysed by arginyl-tRNA synthetase: argS (CUTER_04320).
* L-Asparaginyl-tRNA(Asn) => L-Aspartyl-tRNA(Asn). L-Asparaginyl-tRNA(Asn) + L-Glutamate + Orthophosphate + ADP <=> L-Aspartyl-tRNA(Asn) + L-Glutamine + ATP + H2O (R04212, EC 6.3.5.6). Catalysed by aspartyl-tRNA(Asn)/glutamyl-tRNA(Gln) amidotransferase subunit A: gatA (CUTER_04610); aspartyl-tRNA(Asn)/glutamyl-tRNA(Gln) amidotransferase subunit B: gatB (CUTER_04640); aspartyl-tRNA(Asn)/glutamyl-tRNA(Gln) amidotransferase subunit C: CUTER_04605.
* L-Cysteine => L-Cysteinyl-tRNA(Cys). ATP + L-Cysteine + tRNA(Cys) <=> AMP + Diphosphate + L-Cysteinyl-tRNA(Cys) (R03650, EC 6.1.1.16). Catalysed by cysteinyl-tRNA synthetase: cysS (CUTER_09375).
* Glutaminyl-tRNA => L-Glutamyl-tRNA(Gln). Glutaminyl-tRNA + L-Glutamate + Orthophosphate + ADP <=> L-Glutamyl-tRNA(Gln) + L-Glutamine + ATP + H2O (R03905, EC 6.3.5.7). Catalysed by aspartyl-tRNA(Asn)/glutamyl-tRNA(Gln) amidotransferase subunit A: gatA; aspartyl-tRNA(Asn)/glutamyl-tRNA(Gln) amidotransferase subunit B: gatB; aspartyl-tRNA(Asn)/glutamyl-tRNA(Gln) amidotransferase subunit C: CUTER_04605.
* Glycine => Glycyl-tRNA(Gly). ATP + Glycine + tRNA(Gly) <=> AMP + Diphosphate + Glycyl-tRNA(Gly) (R03654, EC 6.1.1.14). Catalysed by glycyl-tRNA synthetase: glyQS (CUTER_07910).
* L-Histidine => L-Histidyl-tRNA(His). ATP + L-Histidine + tRNA(His) <=> AMP + Diphosphate + L-Histidyl-tRNA(His) (R03655, EC 6.1.1.21). Catalysed by histidyl-tRNA synthetase: hisS (CUTER_06155).
* L-Isoleucine => L-Isoleucyl-tRNA(Ile). ATP + L-Isoleucine + tRNA(Ile) <=> AMP + Diphosphate + L-Isoleucyl-tRNA(Ile) (R03656, EC 6.1.1.5). Catalysed by isoleucyl-tRNA synthetase: ileS (CUTER_07300).
* L-Leucine => L-Leucyl-tRNA. ATP + L-Leucine + tRNA(Leu) <=> AMP + Diphosphate + L-Leucyl-tRNA (R03657, EC 6.1.1.4). Catalysed by leucyl-tRNA synthetase: leuS (CUTER_10995).
* L-Lysine => L-Lysyl-tRNA. ATP + L-Lysine + tRNA(Lys) <=> AMP + Diphosphate + L-Lysyl-tRNA (R03658, EC 6.1.1.6). Catalysed by lysyl-tRNA synthetase, class II: lysS (CUTER_09500).
* L-Methionine => L-Methionyl-tRNA. ATP + L-Methionine + tRNA(Met) <=> AMP + Diphosphate + L-Methionyl-tRNA (R03659, EC 6.1.1.10). Catalysed by methionyl-tRNA synthetase: metG (CUTER_03530).
* L-Methionyl-tRNA + 10-Formyltetrahydrofolate <=> Tetrahydrofolate + N-Formylmethionyl-tRNA (R03940, EC 2.1.2.9). Catalysed by methionyl-tRNA formyltransferase: fmt (CUTER_05900).
* L-Phenylalanine => L-Phenylalanyl-tRNA(Phe). ATP + L-Phenylalanine + tRNA(Phe) <=> AMP + Diphosphate + L-Phenylalanyl-tRNA(Phe) (R03660, EC 6.1.1.20). Catalysed by phenylalanyl-tRNA synthetase alpha chain: pheS (CUTER_05035); phenylalanyl-tRNA synthetase beta chain: pheT (CUTER_05040).
* L-Proline => L-Prolyl-tRNA(Pro). ATP + L-Proline + tRNA(Pro) <=> AMP + Diphosphate + L-Prolyl-tRNA(Pro) (R03661, EC 6.1.1.15). Catalysed by prolyl-tRNA synthetase: proS (CUTER_06720).
* L-Serine => L-Seryl-tRNA(Ser). ATP + L-Serine + tRNA(Ser) <=> AMP + Diphosphate + L-Seryl-tRNA(Ser) (R03662, EC 6.1.1.11). Catalysed by seryl-tRNA synthetase: serS (CUTER_10475).
* L-Threonine => L-Threonyl-tRNA(Thr). ATP + L-Threonine + tRNA(Thr) <=> AMP + Diphosphate + L-Threonyl-tRNA(Thr) (R03663, EC 6.1.1.3). Catalysed by threonyl-tRNA synthetase: thrS (CUTER_06250).
* L-Tryptophan => L-Tryptophanyl-tRNA(Trp). ATP + L-Tryptophan + tRNA(Trp) <=> AMP + Diphosphate + L-Tryptophanyl-tRNA(Trp) (R03664, EC 6.1.1.2). Catalysed by tryptophanyl-tRNA synthetase: trpS (CUTER_02330).
* L-Valine => L-Valyl-tRNA(Val). ATP + L-Valine + tRNA(Val) <=> AMP + Diphosphate + L-Valyl-tRNA(Val) (R03665, EC 6.1.1.9). Catalysed by valyl-tRNA synthetase: valS (CUTER_08315).
* L-Aspartate => L-Aspartyl-tRNA(Asp). tRNA(Asp) + L-Aspartate + ATP <=> L-Aspartyl-tRNA(Asp) + Diphosphate + AMP (R05577, EC 6.1.1.12). Catalysed by aspartyl-tRNA synthetase: aspS (CUTER_06095).
* L-Glutamate => L-Glutamyl-tRNA(Glu). tRNA(Glu) + L-Glutamate + ATP <=> L-Glutamyl-tRNA(Glu) + Diphosphate + AMP (R05578, EC 6.1.1.17). Catalysed by glutamyl-tRNA synthetase: gluQ (CUTER_00645), gltX (CUTER_04780).
* L-Serine => L-Seryl-tRNA(Sec). ATP + L-Serine + tRNA(Sec) <=> AMP + Diphosphate + L-Seryl-tRNA(Sec) (R08218, EC 6.1.1.11). Catalysed by seryl-tRNA synthetase: serS.
* L-Seryl-tRNA(Sec) => L-Selenocysteinyl-tRNA(Sec). L-Seryl-tRNA(Sec) + Selenophosphoric acid <=> L-Selenocysteinyl-tRNA(Sec) + Orthophosphate (R08219, EC 2.9.1.1). Catalysed by L-seryl-tRNA(Ser) seleniumtransferase: selA (CUTER_02820).

[Other genes on the map]
* CUTER_t00045: tRNA-Ala [K14218]
* CUTER_t00140: tRNA-Ala [K14218]
* CUTER_t08955: tRNA-Ala [K14218]
* CUTER_t08960: tRNA-Ala [K14218]
* CUTER_t00550: tRNA-Arg [K14219]
* CUTER_t00565: tRNA-Arg [K14219]
* CUTER_t03255: tRNA-Arg [K14219]
* CUTER_t04290: tRNA-Arg [K14219]
* CUTER_t08530: tRNA-Arg [K14219]
* CUTER_t07850: tRNA-Asn [K14220]
* CUTER_t09135: tRNA-Asp [K14221]
* CUTER_t09140: tRNA-Asp [K14221]
* CUTER_t06280: tRNA-Cys [K14222]
* CUTER_t03735: tRNA-Gln [K14223]
* CUTER_t04805: tRNA-Gln [K14223]
* CUTER_t04810: tRNA-Glu [K14224]
* CUTER_t04825: tRNA-Glu [K14224]
* CUTER_t09145: tRNA-Glu [K14224]
* CUTER_t06270: tRNA-Gly [K14225]
* CUTER_t06285: tRNA-Gly [K14225]
* CUTER_t06295: tRNA-Gly [K14225]
* CUTER_t08430: tRNA-Gly [K14225]
* CUTER_t10145: tRNA-Gly [K14225]
* CUTER_t08675: tRNA-His [K14226]
* CUTER_t00135: tRNA-Ile [K14227]
* CUTER_t00230: tRNA-Leu [K14228]
* CUTER_t03780: tRNA-Leu [K14228]
* CUTER_t04940: tRNA-Leu [K14228]
* CUTER_t05535: tRNA-Leu [K14228]
* CUTER_t08835: tRNA-Leu [K14228]
* CUTER_t08740: tRNA-Lys [K14229]
* CUTER_t09155: tRNA-Lys [K14229]
* CUTER_t01455: tRNA-Met [K14230]
* CUTER_t02710: tRNA-Met [K14230]
* CUTER_t07860: tRNA-Met [K14230]
* CUTER_t09130: tRNA-Phe [K14231]
* CUTER_t00800: tRNA-Pro [K14232]
* CUTER_t05260: tRNA-Pro [K14232]
* CUTER_t08410: tRNA-Pro [K14232]
* CUTER_t00505: tRNA-Ser [K14233]
* CUTER_t00545: tRNA-Ser [K14233]
* CUTER_t00625: tRNA-Ser [K14233]
* CUTER_t00670: tRNA-Ser [K14233]
* CUTER_t01010: tRNA-Thr [K14234]
* CUTER_t01450: tRNA-Thr [K14234]
* CUTER_t09325: tRNA-Thr [K14234]
* CUTER_t01460: tRNA-Trp [K14235]
* CUTER_t01440: tRNA-Tyr [K14236]
* CUTER_t06275: tRNA-Val [K14237]
* CUTER_t06290: tRNA-Val [K14237]
* CUTER_t06300: tRNA-Val [K14237]
* CUTER_t07805: tRNA-Val [K14237]
* CUTER_t02815: tRNA-Sec [K14238]
